Organism: Sulfobacillus harzensis. Proteins placed by automatic annotation (unreviewed entries).

Sub-pathway: AMP from ADP
Step 1 of 1: adenylate kinase (EC 2.7.4.3). Genes: adk (HIJ39_06485, A0A7Y0L520)
  AMP + ATP = 2 ADP [RHEA:12973]

Sub-pathway: AMP from adenine
Step 1 of 1: adenine phosphoribosyltransferase (EC 2.4.2.7). Genes: apt (HIJ39_09095, A0A7Y0L3Z5)
  AMP + diphosphate = 5-phospho-alpha-D-ribose 1-diphosphate + adenine [RHEA:16609]

Pathway: AMP biosynthesis via salvage pathway (purine metabolism) in Sulfobacillus harzensis.
